Glycolysis / Gluconeogenesis - Rickettsia slovaca D-CWPP
KEGG pathway rsw00010
Organism: Rickettsia slovaca D-CWPP (Prokaryotes > Bacteria > Alphaproteobacteria > Rickettsia)
Genes are placed on KEGG's reference pathway by orthology. The organism may not use every step.
Class: Metabolism > Carbohydrate metabolism

Glycolysis is the process of converting glucose into pyruvate and generating small amounts of ATP (energy) and NADH (reducing power). It is a central pathway that produces important precursor metabolites: six-carbon compounds of glucose-6P and fructose-6P and three-carbon compounds of glycerone-P, glyceraldehyde-3P, glycerate-3P, phosphoenolpyruvate, and pyruvate. Acetyl-CoA, another important precursor metabolite, is produced by oxidative decarboxylation of pyruvate. When the enzyme genes of this pathway are examined in completely sequenced genomes, the reaction steps of three-carbon compounds from glycerone-P to pyruvate form a conserved core module, which is found in almost all organisms and which sometimes contains operon structures in bacterial genomes. Gluconeogenesis is a synthesis pathway of glucose from noncarbohydrate precursors. It is essentially a reversal of glycolysis with minor variations of alternative paths.

Pyruvate oxidation, pyruvate => acetyl-CoA (module M00307, complete in this genome)
(1) Pyruvate + Thiamin diphosphate => 2-(alpha-Hydroxyethyl)thiamine diphosphate. Pyruvate + Thiamin diphosphate <=> 2-(alpha-Hydroxyethyl)thiamine diphosphate + CO2 (R00014, EC 1.2.4.1). Catalysed by pyruvate dehydrogenase E1 component subunit alpha: MC3_01985; pyruvate dehydrogenase E1 component subunit beta: MC3_01990.
(2) 2-(alpha-Hydroxyethyl)thiamine diphosphate + Enzyme N6-(lipoyl)lysine <=> [Dihydrolipoyllysine-residue acetyltransferase] S-acetyldihydrolipoyllysine + Thiamin diphosphate (R03270, EC 1.2.4.1). Catalysed by pyruvate dehydrogenase E1 component subunit alpha: MC3_01985; pyruvate dehydrogenase E1 component subunit beta: MC3_01990.
(3) [Dihydrolipoyllysine-residue acetyltransferase] S-acetyldihydrolipoyllysine <=> Acetyl-CoA + Enzyme N6-(dihydrolipoyl)lysine. Acetyl-CoA + Enzyme N6-(dihydrolipoyl)lysine <=> CoA + [Dihydrolipoyllysine-residue acetyltransferase] S-acetyldihydrolipoyllysine (R02569, EC 2.3.1.12). Catalysed by pyruvate dehydrogenase E2 component (dihydrolipoyllysine-residue acetyltransferase): MC3_03910.
- Alternative to steps 1-3: Pyruvate => Acetyl-CoA. Pyruvate + CoA + NAD+ <=> Acetyl-CoA + CO2 + NADH + H+ (R00209, EC 1.2.1.104). Catalysed by pyruvate dehydrogenase E1 component subunit alpha: MC3_01985; pyruvate dehydrogenase E1 component subunit beta: MC3_01990; dihydrolipoyl dehydrogenase: MC3_04300, MC3_06860; pyruvate dehydrogenase E2 component (dihydrolipoyllysine-residue acetyltransferase): MC3_03910.
(4) Enzyme N6-(dihydrolipoyl)lysine <=> Enzyme N6-(lipoyl)lysine. Enzyme N6-(dihydrolipoyl)lysine + NAD+ <=> Enzyme N6-(lipoyl)lysine + NADH + H+ (R07618, EC 1.8.1.4). Catalysed by dihydrolipoyl dehydrogenase: MC3_04300, MC3_06860.

Further reactions
- Pyruvate <=> Phosphoenolpyruvate. ATP + Pyruvate + Orthophosphate <=> AMP + Phosphoenolpyruvate + Diphosphate (R00206, EC 2.7.9.1). Catalysed by pyruvate, orthophosphate dikinase: MC3_03810.

Modules complete in this genome
- Pyruvate oxidation, pyruvate => acetyl-CoA (M00307)
